L-proline biosynthesis III

Organism: Zea mays Tzi8
Source: MaizeGDB_E2P2_Tzi8 E2P2 pathway table (computationally predicted pathway/genome database)

Steps:
1. L-glutamate + ATP => γ-L-glutamyl 5-phosphate + ADP (EC 2.7.2.11; GLUTKIN-RXN)
   enzyme: glutamate 5-kinase, encoded by Zm00042ab142320, Zm00042ab191310, Zm00042ab302910, Zm00042ab363650, Zm00042ab384480
2. γ-L-glutamyl 5-phosphate + NADPH + H+ => L-glutamate 5-semialdehyde + phosphate + NADP+ (EC 1.2.1.41; GLUTSEMIALDEHYDROG-RXN)
   enzyme: glutamate-5-semialdehyde dehydrogenase, encoded by Zm00042ab142320, Zm00042ab191310, Zm00042ab302910, Zm00042ab363650, Zm00042ab384480
3. L-ornithine + 2-oxoglutarate => L-glutamate + L-glutamate 5-semialdehyde (EC 2.6.1.13; ORNITHINE-GLU-AMINOTRANSFERASE-RXN)
   enzyme: ornithine aminotransferase, encoded by Zm00042ab051860
4. L-glutamate 5-semialdehyde <=> H+ + H2O + (S)-1-pyrroline-5-carboxylate (SPONTPRO-RXN; spontaneous)
   follows step 2
5. (S)-1-pyrroline-5-carboxylate + NAD(P)H + 2 H+ => L-proline + NAD(P)+ (EC 1.5.1.2; PYRROLINECARBREDUCT-RXN)
   enzyme: pyrroline-5-carboxylate reductase, encoded by Zm00042ab145650

Genes (7): Zm00042ab142320, Zm00042ab191310, Zm00042ab302910, Zm00042ab363650, Zm00042ab384480, Zm00042ab051860, Zm00042ab145650

Identifier: PWY-3341
Pathway class: L-proline Biosynthesis
Evidence in the reference record: experimental
References: PMID 8022935, 1384052, 9576796, 8103048, 15032841, 12602867, 14742440

Summary (from the reference record of this pathway):
In addition to be a major constituent of proteins, proline also acts as an osmotic protectant in bacteria, plants and animals that are under osmotic stress. In Arabidopsis, proline can account for up to 20% of the free amino acid pool after salt stress[PMID 8022935]. There are two alternative routes in proline biosynthesis in higher plants: the ornithine and the glutamate pathways. It is also known that, as in plants, both ornithine and glutamate are precursors of proline biosynthesis in microorganisms and mammals. The plant glutamate pathway differs from that in bacteria and human. In bacteria and human, the conversion of glutamate to glutamate-5-semialdehyde (GSA) is catalyzed by two enzymes via two consecutive reactions, whereas, in higher plants the conversion is catalyzed by a bi-functional enzyme in a single reaction[PMID 1384052]. Many research activities have been devoted to understand the relative contributions of the two alternative pathways to the increased proline accumulations under stress. Measurement of free proline content and gene expression and enzyme activity levels from salt-stress treated plants[PMID 9576796] showed that in young Arabidopsis plants, both the ornithine and the glutamate pathways contribute to the increase of proline level during osmotic stress, whereas, in adult plants, only the glutamate pathway plays an important role in proline accumulation. The decreased ornithine aminotransferase (OAT) and increased pyrroline-5-carboxylate synthetase (P5CS) transcripts level in salt-stressed month bean plants suggested that the glutamate pathway is the major contributor in proline accumulation upon osmotic stress[PMID 8103048]. The same study also found that the glutamate pathway is upregulated under nitrogen limitation, whereas, the ornithine pathway is prominent under high nitrogen input. Studies of transcripts level of P5CS and OAT and their correlations with the free proline content in Medicago, however, suggested that both the ornithine and the glutamate pathways contribute to the osmotic stress-induced proline accumulation[PMID 15032841]. Abscisic acid (ABA) and salt stress stimulate proline biosynthesis in plants[PMID 12602867]. On the other hand, phospholipase D (PLD) was shown a negative regulator of proline biosynthesis in Arabidopsis thaliana[PMID 14742440]. The first reaction catalyzed by P5CS is the rate-limiting step. P5CS is primarily regulated at the transcriptional level[PMID 9351242].
